Lipid metabolism > fatty acid metabolism > mitochondrial fatty acid synthase (mtFAS) system > phosphopantetheinyl transferase (mtPPT)
Cucumis sativus, MapMan bin assignment (MapMan store resource 536)

Identifier: 5.1.5.2
Parent bin: Lipid metabolism > fatty acid metabolism > mitochondrial fatty acid synthase (mtFAS) system

Genes assigned to this bin (1):
- csav3_6g003860
